Leucopelargonidin and leucocyanidin biosynthesis

Organism: Papaver somniferum
Source: Plant Reactome R-PSO-1119415

Inferred computationally, by protein orthology, from the curated rice pathway; names of forms and residue numbers follow that pathway's proteins.

Part of: Secondary metabolism

Steps:

Step 1. dihydrokaempferol + NADPH + H+ + O2 -> dihydroquercetin + NADP+ + H2O
Equation: dihydrokaempferol + NADPH + H+ + O2 -> dihydroquercetin + NADP+ + H2O
Location: cytosol
Catalysed by: Homologues of flavonoid-3-hydroxylase (LOC_OS10G16974.1), flavonoid 3'-monooxygenase activity (EC 1.14.14.82)
Where:
  dihydroquercetin = (+)-taxifolin
  Homologues of flavonoid-3-hydroxylase (LOC_OS10G16974.1) = any of LOC113275817, LOC113323649, LOC113314103

Participating genes (3): LOC113275817, LOC113314103, LOC113323649